A KEGG organism pathway
Organism: Littorina saxatilis (Eukaryotes > Animals > other Protostomes > Mollusks)
Derived from the reference map by orthology, which does not show that the pathway is active here.
Only part of this genome's gene assignments is listed here.

Reaction sequence 1
Step 1: Glycine + Lipoylprotein <=> [Protein]-S8-aminomethyldihydrolipoyllysine + CO2 (R03425, EC 1.4.4.2). Catalysed by glycine cleavage system P protein (glycine dehydrogenase): 138967263.
Step 2: [Protein]-S8-aminomethyldihydrolipoyllysine + Tetrahydrofolate <=> Dihydrolipoylprotein + 5,10-Methylenetetrahydrofolate + Ammonia (R04125, EC 2.1.2.10). Catalysed by glycine cleavage system T protein (aminomethyltransferase): 138965283.
Step 3: Dihydrolipoylprotein <=> Lipoylprotein. Dihydrolipoylprotein + NAD+ <=> Lipoylprotein + NADH + H+ (R03815, EC 1.8.1.4). Catalysed by dihydrolipoyl dehydrogenase: 138963912.
Step 4: From the substrate of step 2: Glycine + Tetrahydrofolate => Ammonia + 5,10-Methylenetetrahydrofolate. Glycine + Tetrahydrofolate + NAD+ <=> 5,10-Methylenetetrahydrofolate + Ammonia + CO2 + NADH + H+ (R01221, EC 1.4.1.27). Catalysed by glycine cleavage system P protein (glycine dehydrogenase): 138967263; dihydrolipoyl dehydrogenase: 138963912; glycine cleavage system T protein (aminomethyltransferase): 138965283; glycine cleavage system H protein: 138968880.

Reaction sequence 2
Step 1: Octanoyl-[acp] => [Glycine cleavage system H]-N6-octanoyl-L-lysine. Octanoyl-[acp] + Glycine cleavage system H <=> [Glycine cleavage system H]-N6-octanoyl-L-lysine + Acyl-carrier protein (R12428, EC 2.3.1.181). Catalysed by lipoyl(octanoyl) transferase 2: 138945698.
Step 2: [Glycine cleavage system H]-N6-octanoyl-L-lysine => Dihydrolipoylprotein. [Glycine cleavage system H]-N6-octanoyl-L-lysine + [Fe-S] cluster scaffold protein carrying a [4Fe-4S]2+ cluster + 2 S-Adenosyl-L-methionine + 2 Reduced [2Fe-2S] ferredoxin + 8 H+ <=> Dihydrolipoylprotein + [Fe-S] cluster scaffold protein + 2 Hydrogen sulfide + 4 Fe2+ + 2 L-Methionine + 2 5'-Deoxyadenosine + 2 Oxidized [2Fe-2S] ferredoxin (R12424, EC 2.8.1.8). Catalysed by lipoyl synthase: 138968988.
Step 3: Dihydrolipoylprotein => Enzyme N6-(dihydrolipoyl)lysine. Dihydrolipoylprotein + Lipoyl-carrier protein E2 <=> Glycine cleavage system H + Enzyme N6-(dihydrolipoyl)lysine (R12432, EC 2.3.1.204). Catalysed by lipoyltransferase 1: 138980531.

Reaction sequence 3
Step 1: Octanoyl-[acp] => [Lipoyl-carrier protein E2]-N6-octanoyl-L-lysine. Octanoyl-[acp] + Lipoyl-carrier protein E2 <=> [Lipoyl-carrier protein E2]-N6-octanoyl-L-lysine + Acyl-carrier protein (R12427, EC 2.3.1.181). Catalysed by lipoyltransferase 1: 138980531.
Step 2: [Lipoyl-carrier protein E2]-N6-octanoyl-L-lysine => Enzyme N6-(dihydrolipoyl)lysine. [Lipoyl-carrier protein E2]-N6-octanoyl-L-lysine + [Fe-S] cluster scaffold protein carrying a [4Fe-4S]2+ cluster + 2 S-Adenosyl-L-methionine + 2 Reduced [2Fe-2S] ferredoxin + 8 H+ <=> Enzyme N6-(dihydrolipoyl)lysine + [Fe-S] cluster scaffold protein + 2 Hydrogen sulfide + 4 Fe2+ + 2 L-Methionine + 2 5'-Deoxyadenosine + 2 Oxidized [2Fe-2S] ferredoxin (R12423, EC 2.8.1.8). Catalysed by lipoyl synthase: 138968988.
Step 3: From the substrate of step 1: Octanoyl-[acp] => [Glycine cleavage system H]-N6-octanoyl-L-lysine. Reaction R12428 (138945698), as in step 1 of reaction sequence 2.
Step 4: [Glycine cleavage system H]-N6-octanoyl-L-lysine => Dihydrolipoylprotein. Reaction R12424 (138968988), as in step 2 of reaction sequence 2.

Further reactions
  Pyruvate + Thiamin diphosphate => 2-(alpha-Hydroxyethyl)thiamine diphosphate. Pyruvate + Thiamin diphosphate <=> 2-(alpha-Hydroxyethyl)thiamine diphosphate + CO2 (R00014, EC 1.2.4.1). Catalysed by pyruvate dehydrogenase E1 component subunit beta: 138964530.
  2-(alpha-Hydroxyethyl)thiamine diphosphate + Enzyme N6-(lipoyl)lysine <=> [Dihydrolipoyllysine-residue acetyltransferase] S-acetyldihydrolipoyllysine + Thiamin diphosphate (R03270, EC 1.2.4.1). Catalysed by pyruvate dehydrogenase E1 component subunit beta: 138964530.
  Enzyme N6-(dihydrolipoyl)lysine <=> Enzyme N6-(lipoyl)lysine. Enzyme N6-(dihydrolipoyl)lysine + NAD+ <=> Enzyme N6-(lipoyl)lysine + NADH + H+ (R07618, EC 1.8.1.4). Catalysed by dihydrolipoyl dehydrogenase: 138963912.
  Links Enzyme N6-(dihydrolipoyl)lysine + 2-Methylpropanoyl-CoA and [Dihydrolipoyllysine-residue (2-methylpropanoyl)transferase] S-(2-methylpropanoyl)dihydrolipoyllysine. 2-Methylpropanoyl-CoA + Enzyme N6-(dihydrolipoyl)lysine <=> CoA + [Dihydrolipoyllysine-residue (2-methylpropanoyl)transferase] S-(2-methylpropanoyl)dihydrolipoyllysine (R02662, EC 2.3.1.168). Catalysed by 2-oxoisovalerate dehydrogenase E2 component (dihydrolipoyl transacylase): 138966845.
  Links Enzyme N6-(dihydrolipoyl)lysine + (S)-2-Methylbutanoyl-CoA and [Dihydrolipoyllysine-residue (2-methylpropanoyl)transferase] S-(2-methylbutanoyl)dihydrolipoyllysine. (S)-2-Methylbutanoyl-CoA + Enzyme N6-(dihydrolipoyl)lysine <=> CoA + [Dihydrolipoyllysine-residue (2-methylpropanoyl)transferase] S-(2-methylbutanoyl)dihydrolipoyllysine (R03174, EC 2.3.1.168). Catalysed by 2-oxoisovalerate dehydrogenase E2 component (dihydrolipoyl transacylase): 138966845.
  Links Enzyme N6-(dihydrolipoyl)lysine + 3-Methylbutanoyl-CoA and [Dihydrolipoyllysine-residue (2-methylpropanoyl)transferase] S-(3-methylbutanoyl)dihydrolipoyllysine. 3-Methylbutanoyl-CoA + Enzyme N6-(dihydrolipoyl)lysine <=> CoA + [Dihydrolipoyllysine-residue (2-methylpropanoyl)transferase] S-(3-methylbutanoyl)dihydrolipoyllysine (R04097, EC 2.3.1.168). Catalysed by 2-oxoisovalerate dehydrogenase E2 component (dihydrolipoyl transacylase): 138966845.
  2-Oxoglutarate + Thiamin diphosphate => 3-Carboxy-1-hydroxypropyl-ThPP. 2-Oxoglutarate + Thiamin diphosphate <=> 3-Carboxy-1-hydroxypropyl-ThPP + CO2 (R00621, EC 1.2.4.2). Catalysed by 2-oxoglutarate dehydrogenase E1 component: 138959321.
  3-Carboxy-1-hydroxypropyl-ThPP + Enzyme N6-(lipoyl)lysine <=> [Dihydrolipoyllysine-residue succinyltransferase] S-succinyldihydrolipoyllysine + Thiamin diphosphate (R03316, EC 1.2.4.2). Catalysed by 2-oxoglutarate dehydrogenase E1 component: 138959321.
  Links Thiamin diphosphate + 3-Methyl-2-oxobutanoic acid and 2-Methyl-1-hydroxypropyl-ThPP. 3-Methyl-2-oxobutanoic acid + Thiamin diphosphate <=> 2-Methyl-1-hydroxypropyl-ThPP + CO2 (R07599, EC 1.2.4.4). Catalysed by 2-oxoisovalerate dehydrogenase E1 component subunit alpha: 138953722; 2-oxoisovalerate dehydrogenase E1 component subunit beta: 138962778.
  Links 2-Methyl-1-hydroxypropyl-ThPP + Enzyme N6-(lipoyl)lysine and Thiamin diphosphate + [Dihydrolipoyllysine-residue (2-methylpropanoyl)transferase] S-(2-methylpropanoyl)dihydrolipoyllysine. 2-Methyl-1-hydroxypropyl-ThPP + Enzyme N6-(lipoyl)lysine <=> [Dihydrolipoyllysine-residue (2-methylpropanoyl)transferase] S-(2-methylpropanoyl)dihydrolipoyllysine + Thiamin diphosphate (R07600, EC 1.2.4.4). Catalysed by 2-oxoisovalerate dehydrogenase E1 component subunit alpha: 138953722; 2-oxoisovalerate dehydrogenase E1 component subunit beta: 138962778.
  Links Thiamin diphosphate + 4-Methyl-2-oxopentanoate and 3-Methyl-1-hydroxybutyl-ThPP. 4-Methyl-2-oxopentanoate + Thiamin diphosphate <=> 3-Methyl-1-hydroxybutyl-ThPP + CO2 (R07601, EC 1.2.4.4). Catalysed by 2-oxoisovalerate dehydrogenase E1 component subunit alpha: 138953722; 2-oxoisovalerate dehydrogenase E1 component subunit beta: 138962778.
  Links 3-Methyl-1-hydroxybutyl-ThPP + Enzyme N6-(lipoyl)lysine and Thiamin diphosphate + [Dihydrolipoyllysine-residue (2-methylpropanoyl)transferase] S-(3-methylbutanoyl)dihydrolipoyllysine. 3-Methyl-1-hydroxybutyl-ThPP + Enzyme N6-(lipoyl)lysine <=> [Dihydrolipoyllysine-residue (2-methylpropanoyl)transferase] S-(3-methylbutanoyl)dihydrolipoyllysine + Thiamin diphosphate (R07602, EC 1.2.4.4). Catalysed by 2-oxoisovalerate dehydrogenase E1 component subunit alpha: 138953722; 2-oxoisovalerate dehydrogenase E1 component subunit beta: 138962778.
  Links Thiamin diphosphate + (S)-3-Methyl-2-oxopentanoic acid and 2-Methyl-1-hydroxybutyl-ThPP. (S)-3-Methyl-2-oxopentanoic acid + Thiamin diphosphate <=> 2-Methyl-1-hydroxybutyl-ThPP + CO2 (R07603, EC 1.2.4.4). Catalysed by 2-oxoisovalerate dehydrogenase E1 component subunit alpha: 138953722; 2-oxoisovalerate dehydrogenase E1 component subunit beta: 138962778.
  Links 2-Methyl-1-hydroxybutyl-ThPP + Enzyme N6-(lipoyl)lysine and Thiamin diphosphate + [Dihydrolipoyllysine-residue (2-methylpropanoyl)transferase] S-(2-methylbutanoyl)dihydrolipoyllysine. 2-Methyl-1-hydroxybutyl-ThPP + Enzyme N6-(lipoyl)lysine <=> [Dihydrolipoyllysine-residue (2-methylpropanoyl)transferase] S-(2-methylbutanoyl)dihydrolipoyllysine + Thiamin diphosphate (R07604, EC 1.2.4.4). Catalysed by 2-oxoisovalerate dehydrogenase E1 component subunit alpha: 138953722; 2-oxoisovalerate dehydrogenase E1 component subunit beta: 138962778.
  Thiamin diphosphate + 2-Oxoadipate => 4-Carboxy-1-hydroxybutyryl-ThPP. 2-Oxoadipate + Thiamin diphosphate <=> 4-Carboxy-1-hydroxybutyryl-ThPP + CO2 (R13166, EC 1.2.4.-). Catalysed by 2-oxoadipate dehydrogenase E1 component: 138953132.
  4-Carboxy-1-hydroxybutyryl-ThPP + Enzyme N6-(lipoyl)lysine <=> [Dihydrolipoyllysine-residue succinyltransferase] S-glutaryldihydrolipoyllysine + Thiamin diphosphate (R13167, EC 1.2.4.-). Catalysed by 2-oxoadipate dehydrogenase E1 component: 138953132.
  [Dihydrolipoyllysine-residue succinyltransferase] S-glutaryldihydrolipoyllysine => Enzyme N6-(dihydrolipoyl)lysine + Glutaryl-CoA. Glutaryl-CoA + Enzyme N6-(dihydrolipoyl)lysine <=> CoA + [Dihydrolipoyllysine-residue succinyltransferase] S-glutaryldihydrolipoyllysine (R02571, EC 2.3.1.61). Catalysed by 2-oxoglutarate dehydrogenase E2 component (dihydrolipoamide succinyltransferase): 138951639.
  [Dihydrolipoyllysine-residue succinyltransferase] S-succinyldihydrolipoyllysine => Succinyl-CoA + Enzyme N6-(dihydrolipoyl)lysine. Succinyl-CoA + Enzyme N6-(dihydrolipoyl)lysine <=> CoA + [Dihydrolipoyllysine-residue succinyltransferase] S-succinyldihydrolipoyllysine (R02570, EC 2.3.1.61). Catalysed by 2-oxoglutarate dehydrogenase E2 component (dihydrolipoamide succinyltransferase): 138951639.
  Lipoyl-AMP => Enzyme N6-(lipoyl)lysine. Lipoyl-AMP + Lipoyl-carrier protein E2 <=> Enzyme N6-(lipoyl)lysine + AMP (R12450). Catalysed by lipoyltransferase 1: 138980531.

The pathway described above: Lipoic acid metabolism - Littorina saxatilis
KEGG pathway lsax00785
Class: Metabolism > Metabolism of cofactors and vitamins

Modules complete in this genome
  Glycine cleavage system (M00621)
  Lipoic acid biosynthesis, eukaryotes, octanoyl-ACP => dihydrolipoyl-H (M00882)
  Lipoic acid biosynthesis, animals and bacteria, octanoyl-ACP => dihydrolipoyl-H => dihydrolipoyl-E2 (M00883)
